Organism: Seinonella peptonophila. Proteins placed by automatic annotation (unreviewed entries).

Member: purine-nucleoside phosphorylase (EC 2.4.2.1). Genes: SAMN05444392_101503 (A0A1M4TJY8)
  a purine 2'-deoxy-D-ribonucleoside + phosphate = a purine nucleobase + 2-deoxy-alpha-D-ribose 1-phosphate [RHEA:36431]

Pathway: purine nucleoside salvage (purine metabolism) in Seinonella peptonophila.
